Clusters of the STRING functional association network
Organism: Mycoplasma feriruminatoris

Oligopeptide/dipeptide transporter, C-terminal region, and Solute-binding protein family 5: D500_0327, D500_0328, D500_0329, D500_0330, D500_0331
Peptide transport, and Solute-binding protein family 5: D500_0112, D500_0113, D500_0114, D500_0115, D500_0116
Toxin-antitoxin complex, and DNA alkylation: D500_0109, D500_0110, D500_0111, D500_0117, D500_0119
Mixed, incl. Chromate transport, and Secondary active transmembrane transporter activity: D500_0232, D500_0402, D500_0403, D500_0404, D500_0780, D500_0781
Aminopeptidase, and Cysteine and methionine metabolism: D500_0364, D500_0480, D500_0481, D500_0725, D500_0726, D500_0731, D500_0732, D500_0761, D500_0762, pepF, pepA2, D500_0783, D500_0822, D500_0911
Cytosol aminopeptidase family, catalytic domain: D500_0480, D500_0481, pepA2, D500_0783, D500_0822, D500_0911
Ribonuclease J, and Protein ubiquitination: rnjA, D500_0736, D500_0737, D500_0738, D500_0844
Mostly uncharacterized, incl. STREFT protein, and Sulfur compound metabolic process: D500_0152, D500_0153, D500_0154, D500_0156, D500_0157, D500_0426, D500_0427, D500_0429, ilvA, D500_0431, D500_0692, D500_0693, D500_0694, D500_0695, D500_0696, D500_0697, pepO, D500_0700, D500_0701, D500_0702, D500_0703
Mixed, incl. Sulfur compound metabolic process, and Cellular modified amino acid biosynthetic process: D500_0692, D500_0693, D500_0694, D500_0695, D500_0696, D500_0697, pepO
Mixed, incl. STREFT protein, and TatD related DNase: D500_0152, D500_0153, D500_0154, D500_0156, D500_0157, D500_0426, D500_0427, D500_0429, ilvA, D500_0431
STREFT protein, and Lactate dehydrogenase activity: D500_0152, D500_0153, D500_0154, D500_0156, D500_0157
Mixed, incl. TatD related DNase, and Carbon-nitrogen lyase activity: D500_0426, D500_0427, D500_0429, ilvA, D500_0431
Mixed, incl. DNA modification, and Cysteine and methionine metabolism: D500_0101, D500_0102, D500_0103, dcm, D500_0148, D500_0244, D500_0245, D500_0246, D500_0248, D500_0249, hsdR, D500_0381, D500_0382, D500_0399, D500_0401, D500_0405, D500_0406, D500_0407, D500_0408, hsdM, D500_0488, D500_0522, mtnN, metK, D500_0716, D500_0717, D500_0718, D500_0719, D500_0775, D500_0788, dpnM, D500_0790, D500_0823, D500_0826, D500_0906
Mixed, incl. DNA modification, and Cysteine and methionine metabolism: dcm, D500_0148, D500_0244, D500_0245, D500_0246, D500_0248, D500_0249, hsdR, D500_0381, D500_0382, D500_0399, D500_0401, D500_0405, D500_0406, D500_0407, D500_0408, hsdM, D500_0488, D500_0522, mtnN, metK, D500_0775, D500_0823, D500_0826, D500_0906
DNA modification, and Schlafen, AlbA_2 domain: hsdR, D500_0381, D500_0382, D500_0399, D500_0401, D500_0405, D500_0406, D500_0407, D500_0408, hsdM, D500_0488, D500_0522, D500_0775, D500_0823, D500_0826, D500_0906
Defense response, and Schlafen, AlbA_2 domain: hsdR, D500_0399, D500_0401, D500_0405, hsdM, D500_0488, D500_0522, D500_0775, D500_0823, D500_0826, D500_0906
Defense response: hsdR, hsdM, D500_0488, D500_0775, D500_0823
Mixed, incl. Large ribosomal subunit rRNA binding, and Repressor: rpmA, rplU, rplK, rplA, rplJ, rplL
Cysteine and methionine metabolism: D500_0244, D500_0245, D500_0246, mtnN, metK
Mixed, incl. Domain of unknown function DUF1524, and DNA damage sensor activity: D500_0101, D500_0102, D500_0103, D500_0716, D500_0717, D500_0718, D500_0719
Mixed, incl. Arginine metabolic process, and Carbohydrate metabolism: arcC_1, aguA, D500_0025, argF, D500_0027, D500_0182, D500_0183, nanE, D500_0186, D500_0187, nanA, D500_0190, D500_0192, rsmI, D500_0194, arcA, D500_0758, D500_0759, D500_0760, D500_0769, D500_0785, D500_0825, D500_0827, D500_0910
Arginine metabolic process: argF, arcA, D500_0758, D500_0759, D500_0760, D500_0769, D500_0785, D500_0825, D500_0827, D500_0910
Amino acid binding: D500_0760, D500_0769, D500_0785, D500_0825, D500_0910
Mixed, incl. Carbohydrate metabolism, and Dipeptidase activity: D500_0182, D500_0183, nanE, D500_0186, D500_0187, nanA
Mixed, incl. Listeria monocytogenes entry into host cells, and ABC transporter-like, ATP-binding domain: D500_0028, D500_0589, D500_0590, D500_0591, D500_0595, D500_0596, D500_0597, D500_0599, D500_0600, D500_0806, D500_0807
ABC transporter-like, ATP-binding domain, and ABC-type transporter activity: D500_0028, D500_0596, D500_0597, D500_0599, D500_0600
Mixed, incl. Ribosome assembly, and Zinc-binding ribosomal protein: rplQ, rpmJ, rpmF, rpmI, rplT
Mixed, incl. Lysine metabolic process, and Dihydrouridine synthase (Dus): D500_0357, D500_0358, D500_0360, ald, D500_0362, D500_0363
Cation transport ATPase (P-type), and Transmembrane helix: D500_0832, D500_0834, D500_0835, D500_0836, D500_0837
Mixed, incl. Ribonuclease H superfamily, and Transposition: D500_0575, D500_0576, D500_0577, D500_0578, D500_0579, D500_0767, D500_0768, D500_0776, D500_0777, D500_0863, D500_0865, D500_0866, D500_0868
Transposition, and Integrase, catalytic core: D500_0579, D500_0767, D500_0768, D500_0776, D500_0777
Mixed, incl. TatD related DNase, and Glucose permease domain IIB: D500_0383, D500_0384, D500_0385, D500_0387, D500_0389, D500_0390
RNA polymerase, and Regulation of DNA-templated transcription, elongation: rpoA, rpoB, rpoC, greA, D500_0900
Mixed, incl. Ribosomal small subunit biogenesis, and Transcription termination: rbfA, truB, infB, D500_0881, nusA, rimP
ATP biosynthetic process: D500_0299, atpE, atpF, atpH, atpA, atpG, atpD, D500_0306, D500_0338, D500_0341, D500_0342, ppa
Proton motive force-driven ATP synthesis: D500_0299, atpE, atpF, atpH, atpG, atpD, D500_0306
Protein export: secG, yidC, secA, ffh, D500_0666, ftsY
Stress response, and ATPase, AAA-type, core: msrA, D500_0158, D500_0273, hrcA, grpE, dnaK, dnaJ, trxA, ftsH, D500_0549, lon
Stress response: D500_0273, hrcA, grpE, dnaK, dnaJ
Mixed, incl. GTP binding domain, and Deoxynucleoside kinase: D500_0089, yqeH, trmE, gidA, ylqF, rnhB, D500_0637, cshB, D500_0704, D500_0754, ysxC
